Glycerol degradation via glycerol kinase pathway in Natrinema versiforme JCM 10478

Class: Polyol metabolism. Proteins placed by automatic annotation (unreviewed entries).

Sub-pathway: sn-glycerol 3-phosphate from glycerol
Step 1 of 1: glycerol kinase (EC 2.7.1.30). Genes: glpK (C489_10204, L9Y086)
  glycerol + ATP = sn-glycerol 3-phosphate + ADP + H(+) [RHEA:21644]

Sub-pathway: glycerone phosphate from sn-glycerol 3-phosphate (anaerobic route)
Step 1 of 1: glycerol-3-phosphate dehydrogenase (EC 1.1.5.3). Genes: C489_10199 (L9Y024)
  a quinone + sn-glycerol 3-phosphate = dihydroxyacetone phosphate + a quinol [RHEA:18977]
